RNA processing > mRNA silencing > miRNA pathway > miRNA uridylation and cytidylation > uridylyltransferase (URT1)
Allium sativum, MapMan bin assignment (PLAZA 5.0)

Identifier: 16.9.2.9.2
Parent bin: RNA processing > mRNA silencing > miRNA pathway > miRNA uridylation and cytidylation

Genes assigned to this bin (1):
- Asa2G05374
